# Lipid and atherosclerosis - Capra hircus (goat)
KEGG pathway chx05417
Organism: Capra hircus (goat) (Eukaryotes > Animals > Mammals > Artiodactyla)
Projected from a reference pathway through KEGG orthologs, so not all of it need apply to this organism.
Class: Human Diseases > Cardiovascular disease

Atherosclerosis is a chronic inflammatory disease marked by a narrowing of the arteries from lipid-rich plaques present within the walls of arterial blood vessels. It represents the root cause of the majority of cardiovascular diseases (CVDs) and their complications, including conditions such as coronary artery disease, myocardial infarction and stroke.  An elevated level of low density lipoprotein (LDL) cholesterol constitutes a major risk factor for genesis of atherosclerosis. LDL can accumulate within the blood vessel wall and undergo modification by oxidation. Oxidized LDL (oxLDL) leads to endothelial dysfunction leading to expression of adhesion molecules and recruitment of monocyte in subendothelial space. The monocytes proliferate, differentiate into macrophages, and take up the lipoproteins, forming cholesterol-engorged "foam cells." With the time, the foam cells die, leaving a 'necrotic core' of crystalline cholesterol and cell debris. Smooth muscle cells proliferate and migrate into the region, laying down a protective cap over the lesion. Lectin-like oxidized low-density lipoprotein receptor-1 (LOX-1), which mediates the recognition and internalization of oxLDL, is involved in all of these events critical in the pathogenesis of atherosclerosis.

Interactions and regulation (reference wiring, genes placed by orthology):
* [Protein]-N(epsilon)-(carboxymethyl)lysine/[Protein]-N(epsilon)-(carboxyethyl)lysine/[Protein]-pyrraline activates OLR1 and AGER.
* AGER indirectly activates Hydrogen peroxide/Superoxide.
* AGER indirectly activates the complex of RAC1 + NOX1/CYBB + 102188617 [CYBA] + NCF1 + NCF2 + NCF4.
* The complex of RAC1 + NOX1/CYBB + 102188617 [CYBA] + NCF1 + NCF2 + NCF4 activates Hydrogen peroxide/Superoxide.
* Hydrogen peroxide/Superoxide indirectly activates SRC.
* SRC activates RAC1, CDC42 and HRAS/KRAS/NRAS.
* SRC indirectly activates JAK2.
* JAK2 activates STAT3 by phosphorylation.
* HRAS/KRAS/NRAS activates MAPK1/MAPK3 and MAPK12 group (MAPK12, MAPK13, MAPK14, MAPK11).
* MAPK12 group indirectly activates NFKB1/RELA.
* NFKB1/RELA represses expression of NOS3 and BCL2.
* NFKB1/RELA activates SELE, SELP, ICAM1, 102174895 [VCAM1]/102175177 [VCAM1], 102175889 [CCL2], CXCL8, MMP1/MMP3/MMP9, FAS, IL1B, IL6 and TNF.
* MAPK1/MAPK3 indirectly activates NFKB1/RELA.
* CDC42 activates MAP2K4/MAP2K7 and MAP2K3/MAP2K6.
* MAP2K3/MAP2K6 activates MAPK12 group by phosphorylation.
* MAP2K4/MAP2K7 activates MAPK10/MAPK9/MAPK8 by phosphorylation.
* MAPK10/MAPK9/MAPK8 activates FOS/JUN by phosphorylation.
* FOS/JUN induces expression of 102175889 [CCL2], ICAM1 and CXCL8.
* RAC1 activates MAP2K4/MAP2K7 and MAP2K3/MAP2K6.
* OLR1 activates ROCK2.
* OLR1 binds ARHGEF1.
* OLR1 indirectly activates MAPK10/MAPK9/MAPK8, PRKCA and the complex of RAC1 + NOX1/CYBB + 102188617 [CYBA] + NCF1 + NCF2 + NCF4.
* ARHGEF1 activates MMP1 and RHOA.
* MMP1 activates RHOA.
* RHOA activates ROCK2.
* ROCK2 inhibits NOS3 by phosphorylation.
* PRKCA indirectly activates POU2F1/POU2F3/POU2F2.
* POU2F1/POU2F3/POU2F2 induces expression of OLR1, CD40 and CD40LG.
* POU2F1/POU2F3/POU2F2 represses expression of CYP1A1 group (CYP1A1, CYP2J29, CYP2J26, CYP2J30, CYP2J28).
* MAPK10/MAPK9/MAPK8 indirectly inhibits SOD2.
* PIK3CB group (PIK3CB, PIK3CA, PIK3CD, PIK3R3, PIK3R2, PIK3R1) activates Phosphatidylinositol-3,4,5-trisphosphate.
* Phosphatidylinositol-3,4,5-trisphosphate activates AKT1/AKT3/AKT2.
* AKT1/AKT3/AKT2 activates BCL2L1/102183607 [BCL2L1] and BCL2.
* AKT1/AKT3/AKT2 activates NOS3 by phosphorylation.
* AKT1/AKT3/AKT2 inhibits BAX and BAD by phosphorylation.
* HSPD1 group (HSPD1, HSPA8, HSPA6, HSP70.1, HSPA2, HSPA4, HSP90AA1, HSP90AB1, HSP90B1, 102177850 [HSPA1_6_8], 102178315 [HSPA1_6_8]) activates TLR2.
* TLR2 activates the complex of MYD88 + TIRAP.
* NCF1 indirectly activates Hydrogen peroxide/Superoxide.
* LBP/102186320 [LBP] binds CD14.
* CD14 activates TLR4.
* TLR4 activates the complex of MYD88 + TIRAP and TICAM2.
* TICAM2 activates TICAM1.
* TICAM1 activates the complex of TRAF3 + MIB1/MIB2.
* The complex of TRAF3 + MIB1/MIB2 activates TANK.
* TANK activates the complex of TBK1 + IKBKE.
* The complex of TBK1 + IKBKE activates IRF7 and IRF3 by phosphorylation.
* IRF7 induces expression of IFNA group (IFNA, 108635529 [IFNA], 108633160 [IFNA], 102174842 [IFNA], 102179943 [IFNA], 102180761 [IFNA], 102181299 [IFNA], 108636621 [IFNA], 108636627 [IFNA], 102181867 [IFNB], 102189208 [IFNB], 102181595 [IFNB], 108636544 [IFNB], 108636629 [IFNB], 108636632 [IFNB], 108636634 [IFNB], 108633243 [IFNB]).
* IRF3 induces expression of IFNA group.
* LY96 binds TLR4.
* MYD88 activates the complex of IRAK1 + TRAF6 + IRAK4.
* TRAF6 activates the complex of MAP3K7 + TAB1 + TAB2.
* MAP3K7 activates CHUK/IKBKB/IKBKG, MAP2K3/MAP2K6 and MAP2K4/MAP2K7 by phosphorylation.
* CHUK/IKBKB/IKBKG phosphorylates NFKBIA.
* NFKB1/RELA induces expression of SELE, SELP, ICAM1, 102174895 [VCAM1]/102175177 [VCAM1], 102175889 [CCL2], CXCL8, MMP1/MMP3/MMP9, FAS, IL1B, IL6 and TNF.
* CD36/100860959 [CD36]/108633303 [CD36] binds LYN.
* LYN activates PTK2 and VAV3/VAV2/VAV1.
* VAV3/VAV2/VAV1 activates RAC1.
* RAC1 activates the complex of NOX1/CYBB + 102188617 [CYBA] + NCF1 + NCF2 + NCF4.
* The complex of PPARG + RXRB/RXRG/108634606 [RXRA] induces expression of CD36/100860959 [CD36]/108633303 [CD36] and PPARG.
* TLR2/TLR4/TLR6 activates the complex of MYD88 + TIRAP.
* TLR2/TLR4/TLR6 indirectly activates MAPK1/MAPK3.
* MAPK1/MAPK3 indirectly activates RAP1A/RAP1B.
* RAP1A/RAP1B activates RAC1.
* OLR1 indirectly activates the complex of NOX1/CYBB + 102188617 [CYBA] + NCF1 + NCF2 + NCF4.
* 102188617 [CYBA] activates Hydrogen peroxide/Superoxide.
* Hydrogen peroxide/Superoxide indirectly activates NFKB1/RELA.
* NFKB1/RELA induces expression of CCL5, 102179590 [CCL3] group (102179590 [CCL3], 108638246 [CCL3], 102171053 [CCL3], 102181154 [CCL3], 102170772 [CCL3]), 102182115 [CXCL1_2_3]/102182683 [CXCL1_2_3]/102182395 [CXCL1_2_3], IL12A/IL12B, NLRP3, IL18 and OLR1.
* MYD88 activates the complex of IRAK1 + TRAF6 + IRAK4.
* Calcium cation activates CAMK2B group (CAMK2B, CAMK2G, CAMK2A, CAMK2D).
* CAMK2B group indirectly activates Hydrogen peroxide.
* TRAF6 activates the complex of MAP3K7 + TAB1 + TAB2.
* The complex of MAP3K7 + TAB1 + TAB2 activates CHUK/IKBKB/IKBKG by phosphorylation.
* NFKBIA dissociates from NFKB1/RELA.
* HSPA5 inhibits ATF6, EIF2AK3 and ERN1.
* ERN1 activates TRAF2.
* TRAF2 activates MAP3K7, MAP3K5 and XBP1.
* MAP3K5 activates MAPK10/MAPK9/MAPK8 by phosphorylation.
* MAP3K7 indirectly activates NFKB1/RELA.
* EIF2AK3 activates EIF2S1.
* EIF2S1 activates ATF4.
* ATF4 induces expression of DDIT3.
* DDIT3 induces expression of ERO1A.
* ERO1A indirectly activates ITPR1.
* NLRP3 binds 100861338 [PYCARD].
* TNFSF10 activates 108638455 [TNFRSF10A_B] group (108638455 [TNFRSF10A_B], 102175959 [TNFRSF10A_B], 108635411 [TNFRSF10A_B], 108635488 [TNFRSF10A_B], 108638473 [TNFRSF10A_B], 108634850 [TNFRSF10A_B]).
* 108638455 [TNFRSF10A_B] group indirectly activates CASP8.
* CASP8 activates BID, CASP6, CASP3 and CASP7.
* VLDLR activates PIK3CB group.
* Phosphatidylinositol-3,4,5-trisphosphate activates PDPK1 and PLCB1 group (PLCB1, PLCB4, PLCB2, PLCB3, PLCG1).
* PLCB1 group activates D-myo-Inositol 1,4,5-trisphosphate.
* PDPK1 activates AKT1/AKT3/AKT2.
* AKT1/AKT3/AKT2 inhibits GSK3B by phosphorylation.
* GSK3B inhibits NFATC1/NFATC3 by phosphorylation.
* Calcium cation binds CALM1 group (CALM1, CALM2, CALML6, CALM3, CALML4, 102175311 [CALM], 106502751 [CALM]).
* CALM1 group activates PPP3CA group (PPP3CA, PPP3CC, PPP3CB, PPP3R2, PPP3R1).
* PPP3CA group activates NFATC1/NFATC3 by dephosphorylation.
* TNF activates TNFRSF1A.
* TNFRSF1A indirectly activates CASP8.
* FASLG activates FAS.
* FAS indirectly activates CASP8.
* OLR1 indirectly inhibits BCL2.
* OLR1 indirectly induces expression of BAX.
* BCL2 inhibits BAX.
* 106501717 [CYC]/102173997 [CYC] activates CASP9.
* 106501717 [CYC]/102173997 [CYC] binds APAF1.
* CASP9 activates CASP6, CASP3 and CASP7.

Genes:
* APOB (102184161): apolipoprotein B-100 [K14462]
* APOA4 (102183707): apolipoprotein A-IV [K08760]
* 102179867: apolipoprotein A-I [K08757]
* APOA1 (102180141): apolipoprotein A-I [K08757]
* LDLR (102186579): low-density lipoprotein receptor [K12473]
* OLR1 (102185442): oxidized low-density lipoprotein receptor 1 isoform X1 [K08763]
* ARHGEF1 (102180150): rho guanine nucleotide exchange factor 1 isoform X1 [K12330]
* MMP1 (102170620): interstitial collagenase [K01388; EC 3.4.24.7]
* RHOA (102181169): transforming protein RhoA [K04513]
* ROCK2 (102181692): rho-associated protein kinase 2 isoform X1 [K17388; EC 2.7.11.39]
* NOS3 (102185338): nitric oxide synthase, endothelial [K13242; EC 1.14.13.39]
* PIK3CB (102185042): phosphatidylinositol 4,5-bisphosphate 3-kinase catalytic subunit beta isoform [K00922; EC 2.7.1.153]
* PIK3CA (102168391): phosphatidylinositol 4,5-bisphosphate 3-kinase catalytic subunit alpha isoform [K00922; EC 2.7.1.153]
* PIK3CD (102177551): phosphatidylinositol 4,5-bisphosphate 3-kinase catalytic subunit delta isoform isoform X1 [K00922; EC 2.7.1.153]
* PIK3R3 (102179343): phosphatidylinositol 3-kinase regulatory subunit gamma [K02649]
* PIK3R2 (102170135): phosphatidylinositol 3-kinase regulatory subunit beta isoform X1 [K02649]
* PIK3R1 (102188710): phosphatidylinositol 3-kinase regulatory subunit alpha isoform X1 [K02649]
* AKT1 (100860904): RAC-alpha serine/threonine-protein kinase [K04456; EC 2.7.11.1]
* AKT3 (102174051): RAC-gamma serine/threonine-protein kinase isoform X1 [K04456; EC 2.7.11.1]
* AKT2 (102187521): RAC-beta serine/threonine-protein kinase [K04456; EC 2.7.11.1]
* BAX (100846984): apoptosis regulator BAX isoform X3 [K02159]
* BAD (102189930): bcl2-associated agonist of cell death [K02158]
* BCL2L1 (102180684): bcl-2-like protein 1 [K04570]
* 102183607: bcl-2-like protein 1 [K04570]
* BCL2 (100861254): apoptosis regulator Bcl-2 [K02161]
* MAPK10 (102182774): mitogen-activated protein kinase 10 isoform X1 [K04440; EC 2.7.11.24]
* MAPK9 (102170408): mitogen-activated protein kinase 9 isoform X1 [K04440; EC 2.7.11.24]
* MAPK8 (100861087): mitogen-activated protein kinase 8 isoform X1 [K04440; EC 2.7.11.24]
* SOD2 (100860856): superoxide dismutase [Mn], mitochondrial [K04564; EC 1.15.1.1]
* PRKCA (102180890): protein kinase C alpha type [K02677; EC 2.7.11.13]
* POU2F1 (102189357): POU domain, class 2, transcription factor 1 isoform X1 [K09364]
* POU2F3 (102186785): POU domain, class 2, transcription factor 3 isoform X1 [K09364]
* POU2F2 (102178760): POU domain, class 2, transcription factor 2 isoform X4 [K09364]
* CD40 (102183249): tumor necrosis factor receptor superfamily member 5 isoform X1 [K03160]
* CD40LG (102172335): CD40 ligand [K03161]
* CYP1A1 (102170823): cytochrome P450 1A1 [K07408; EC 1.14.14.1]
* CYP2J29 (102184867): cytochrome P450 2J2 [K07418; EC 1.14.14.1, 1.14.14.73, 1.14.14.74, 1.14.14.75]
* CYP2J26 (102190840): cytochrome P450 2J2 [K07418; EC 1.14.14.1, 1.14.14.73, 1.14.14.74, 1.14.14.75]
* CYP2J30 (102191099): LOW QUALITY PROTEIN: cytochrome P450 2J2 [K07418; EC 1.14.14.1, 1.14.14.73, 1.14.14.74, 1.14.14.75]
* CYP2J28 (102190572): LOW QUALITY PROTEIN: cytochrome P450 2J2 [K07418; EC 1.14.14.1, 1.14.14.73, 1.14.14.74, 1.14.14.75]
* AGER (102168873): advanced glycosylation end product-specific receptor isoform X2 [K19722]
* NOX1 (102178048): NADPH oxidase 1 [K08008]
* CYBB (102175938): cytochrome b-245 heavy chain [K21421; EC 1.-.-.-]
* NCF1 (102176291): neutrophil cytosol factor 1 [K08011]
* 102188617: cytochrome b-245 light chain [K08009]
* NCF2 (102171728): neutrophil cytosol factor 2 isoform X2 [K08010]
* NCF4 (102175930): neutrophil cytosol factor 4 [K08012]
* RAC1 (102173438): ras-related C3 botulinum toxin substrate 1 isoform X1 [K04392]
* SRC (102182890): proto-oncogene tyrosine-protein kinase Src isoform X1 [K05704; EC 2.7.10.2]
* JAK2 (102180670): tyrosine-protein kinase JAK2 [K04447; EC 2.7.10.2]
* STAT3 (102186154): signal transducer and activator of transcription 3 [K04692]
* CDC42 (102188638): cell division control protein 42 homolog isoform X1 [K04393]
* MAP2K4 (102175799): dual specificity mitogen-activated protein kinase kinase 4 isoform X1 [K04430; EC 2.7.12.2]
* MAP2K7 (102173178): dual specificity mitogen-activated protein kinase kinase 7 isoform X1 [K04431; EC 2.7.12.2]
* FOS (102171520): proto-oncogene c-Fos [K04379]
* JUN (102185423): transcription factor AP-1 [K04448]
* 102175889: C-C motif chemokine 2 [K14624]
* ICAM1 (102181113): intercellular adhesion molecule 1 [K06490]
* CXCL8 (102178438): interleukin-8 [K10030]
* MAP2K3 (102173967): dual specificity mitogen-activated protein kinase kinase 3 [K04432; EC 2.7.12.2]
* MAP2K6 (102169516): dual specificity mitogen-activated protein kinase kinase 6 isoform X1 [K04433; EC 2.7.12.2]
* MAPK12 (102180926): mitogen-activated protein kinase 12 isoform X1 [K04441; EC 2.7.11.24]
* MAPK13 (100860996): mitogen-activated protein kinase 13 [K04441; EC 2.7.11.24]
* MAPK14 (102189174): mitogen-activated protein kinase 14 isoform X1 [K04441; EC 2.7.11.24]
* MAPK11 (102184510): mitogen-activated protein kinase 11 isoform X1 [K04441; EC 2.7.11.24]
* HRAS (102186668): GTPase HRas isoform X1 [K02833]
* KRAS (102172519): GTPase KRas isoform X1 [K07827]
* NRAS (102187180): GTPase NRas [K07828]
* MAPK1 (102186040): mitogen-activated protein kinase 1 [K04371; EC 2.7.11.24]
* MAPK3 (102188824): mitogen-activated protein kinase 3 [K04371; EC 2.7.11.24]
* RELA (102174096): transcription factor p65 [K04735]
* NFKB1 (102175660): nuclear factor NF-kappa-B p105 subunit isoform X1 [K02580]
* SELE (102170997): E-selectin [K06494]
* SELP (102170076): P-selectin [K06496]
* 102174895: vascular cell adhesion protein 1 isoform X1 [K06527]
* 102175177: vascular cell adhesion protein 1 isoform X1 [K06527]
* MMP3 (102170893): stromelysin-1 [K01394; EC 3.4.24.17]
* MMP9 (102168469): matrix metalloproteinase-9 precursor [K01403; EC 3.4.24.35]
* FAS (102180451): tumor necrosis factor receptor superfamily member 6 precursor [K04390]
* IL1B (100860816): interleukin-1 beta [K04519]
* IL6 (100860785): interleukin-6 precursor [K05405]
* TNF (100861232): tumor necrosis factor [K03156]
* HSPD1 (100861238): 60 kDa heat shock protein, mitochondrial [K04077; EC 5.6.1.7]
* 102177850: heat shock 70 kDa protein 1-like [K03283]
* 102178315: heat shock 70 kDa protein 1B [K03283]
* HSPA8 (102182240): heat shock cognate 71 kDa protein [K03283]
* HSPA6 (102185412): heat shock 70 kDa protein 6 [K03283]
* HSP70.1 (100860849): heat shock protein 70.1 [K03283]
* HSPA2 (102186695): heat shock-related 70 kDa protein 2 [K26598]
* HSPA4 (102172434): heat shock 70 kDa protein 4 [K09489]
* HSP90AA1 (100860851): heat shock protein HSP 90-alpha [K04079]
* HSP90AB1 (100861006): heat shock protein HSP 90-beta [K04079]
* HSP90B1 (102179454): endoplasmin [K09487]
* TLR2 (100860747): toll-like receptor 2 precursor [K10159]
* LBP (102186029): lipopolysaccharide-binding protein [K05399]
* 102186320: lipopolysaccharide-binding protein [K05399]
* CD14 (102177056): monocyte differentiation antigen CD14 [K04391]
* LY96 (102182808): lymphocyte antigen 96 [K05400]
* TLR4 (100860955): toll-like receptor 4 precursor [K10160]
* TIRAP (102184789): toll/interleukin-1 receptor domain-containing adapter protein isoform X1 [K05403]
* MYD88 (102174883): myeloid differentiation primary response protein MyD88 isoform X1 [K04729]
* IRAK4 (102171575): interleukin-1 receptor-associated kinase 4 [K04733; EC 2.7.11.1]
* IRAK1 (102177432): interleukin-1 receptor-associated kinase 1 [K04730; EC 2.7.11.1]
* TRAF6 (102172830): TNF receptor-associated factor 6 isoform X1 [K03175; EC 2.3.2.27]
* TAB1 (102185161): TGF-beta-activated kinase 1 and MAP3K7-binding protein 1 [K04403]
* TAB2 (102187405): TGF-beta-activated kinase 1 and MAP3K7-binding protein 2 [K04404]
* MAP3K7 (102172719): mitogen-activated protein kinase kinase kinase 7 isoform X2 [K04427; EC 2.7.11.25]
* CHUK (102181262): inhibitor of nuclear factor kappa-B kinase subunit alpha isoform X1 [K04467; EC 2.7.11.10]
* IKBKB (102177406): inhibitor of nuclear factor kappa-B kinase subunit beta isoform X1 [K07209; EC 2.7.11.10]
* IKBKG (102171591): NF-kappa-B essential modulator isoform X1 [K07210]
* NFKBIA (102169137): NF-kappa-B inhibitor alpha [K04734]
* TICAM2 (108636847): TIR domain-containing adapter molecule 2 [K05409]
* TICAM1 (102170774): TIR domain-containing adapter molecule 1 [K05842]
* TRAF3 (102171742): TNF receptor-associated factor 3 [K03174]
* MIB1 (102169639): E3 ubiquitin-protein ligase MIB1 [K10645; EC 2.3.2.27]
* MIB2 (102187514): E3 ubiquitin-protein ligase MIB2 isoform X1 [K10645; EC 2.3.2.27]
* TANK (102185959): TRAF family member-associated NF-kappa-B activator isoform X3 [K12650]
* IKBKE (102183809): inhibitor of nuclear factor kappa-B kinase subunit epsilon isoform X1 [K07211; EC 2.7.11.10]
* TBK1 (102181474): serine/threonine-protein kinase TBK1 [K05410; EC 2.7.11.10]
* IRF7 (106503773): interferon regulatory factor 7 [K09447]
* IRF3 (102171811): interferon regulatory factor 3 isoform X1 [K05411]
* 108635529: interferon alpha [K05414]
* 108633160: interferon alpha [K05414]
* IFNA (100860850): interferon-alpha precursor [K05414]
* 102174842: interferon alpha [K05414]
* 102179943: interferon alpha [K05414]
* 102180761: interferon alpha [K05414]
* 102181299: interferon alpha [K05414]
* 108636621: interferon alpha [K05414]
* 108636627: interferon alpha [K05414]
* 102181867: interferon beta [K05415]
* 102189208: interferon beta [K05415]
* 102181595: interferon beta [K05415]
* 108636544: interferon beta [K05415]
* 108636629: interferon beta [K05415]
* 108636632: interferon beta [K05415]
* 108636634: interferon beta [K05415]
* 108633243: interferon beta [K05415]
* 100860959: CD36-like protein [K06259]
* CD36 (100860958): platelet glycoprotein 4 [K06259]
* 108633303: platelet glycoprotein 4-like [K06259]
* PPARG (100861309): peroxisome proliferator-activated receptor gamma [K08530]
* 108634606: retinoic acid receptor RXR-alpha [K08524]
* RXRB (102189445): retinoic acid receptor RXR-beta isoform X1 [K08525]
* RXRG (102170009): retinoic acid receptor RXR-gamma isoform X1 [K08526]
* LYN (102184639): tyrosine-protein kinase Lyn isoform X1 [K05854; EC 2.7.10.2]
* PTK2 (102177814): focal adhesion kinase 1 isoform X1 [K05725; EC 2.7.10.2]
* VAV3 (102189645): guanine nucleotide exchange factor VAV3 [K05730]
* VAV2 (102176802): guanine nucleotide exchange factor VAV2 isoform X1 [K05730]
* VAV1 (102177428): proto-oncogene vav [K05730]
* TLR6 (100860932): toll-like receptor 6 [K10169]
* RAP1A (102176930): ras-related protein Rap-1A [K04353]
* RAP1B (102174543): ras-related protein Rap-1b [K07836]
* CCL5 (102171272): C-C motif chemokine 5 [K12499]
* 102179590: C-C motif chemokine 3 isoform X1 [K05408]
* 108638246: C-C motif chemokine 3-like [K05408]
* 102171053: C-C motif chemokine 18 [K05408]
* 102181154: C-C motif chemokine 3 [K05408]
* 102170772: regakine-1 [K05408]
* 102182115: C-X-C motif chemokine 1/2/3 [K05505]
* 102182683: C-X-C motif chemokine 1/2/3 [K05505]
* 102182395: C-X-C motif chemokine 1/2/3 [K05505]
* IL12A (100861293): interleukin-12 subunit alpha precursor [K05406]
* IL12B (100860845): interleukin-12 subunit beta precursor [K05425]
* NLRP3 (102173382): NACHT, LRR and PYD domains-containing protein 3 [K12800]
* IL18 (100861190): interleukin-18 [K05482]
* HSPA5 (102185663): endoplasmic reticulum chaperone BiP precursor [K09490; EC 5.6.1.10]
* ATF6 (102184016): cyclic AMP-dependent transcription factor ATF-6 alpha [K09054]
* DDIT3 (102175557): DNA damage-inducible transcript 3 protein [K04452]
* ERO1A (102190790): ERO1-like protein alpha [K10950; EC 1.8.4.-]
* ITPR1 (102188092): inositol 1,4,5-trisphosphate receptor type 1 isoform X1 [K04958]
* CAMK2B (102176762): calcium/calmodulin-dependent protein kinase type II subunit beta isoform X1 [K04515; EC 2.7.11.17]
* CAMK2G (102185715): calcium/calmodulin-dependent protein kinase type II subunit gamma isoform X1 [K04515; EC 2.7.11.17]
* CAMK2A (102185084): calcium/calmodulin-dependent protein kinase type II subunit alpha isoform X1 [K04515; EC 2.7.11.17]
* CAMK2D (102175934): calcium/calmodulin-dependent protein kinase type II subunit delta isoform X1 [K04515; EC 2.7.11.17]
* EIF2AK3 (102185575): eukaryotic translation initiation factor 2-alpha kinase 3 [K08860; EC 2.7.11.1]
* EIF2S1 (100861133): eukaryotic translation initiation factor 2 subunit 1 [K03237]
* ATF4 (102185072): cyclic AMP-dependent transcription factor ATF-4 [K04374]
* ERN1 (102173038): serine/threonine-protein kinase/endoribonuclease IRE1 [K08852; EC 2.7.11.1, 3.1.26.-]
* TRAF2 (102184255): TNF receptor-associated factor 2 isoform X1 [K03173; EC 2.3.2.27]
* MAP3K5 (102172156): mitogen-activated protein kinase kinase kinase 5 [K04426; EC 2.7.11.25]
* XBP1 (102184460): LOW QUALITY PROTEIN: X-box-binding protein 1 [K09027]
* ABCA1 (102179197): ATP-binding cassette sub-family A member 1 isoform X1 [K05641]
* ABCG1 (102181242): ATP-binding cassette sub-family G member 1 isoform X1 [K05679]
* NFE2L2 (102176737): nuclear factor erythroid 2-related factor 2 [K05638]
* 100861338: apoptosis-associated speck-like protein containing a CARD [K12799]
* VLDLR (102177522): very low-density lipoprotein receptor isoform X1 [K20053]
* PDPK1 (102184966): 3-phosphoinositide-dependent protein kinase 1 isoform X1 [K06276; EC 2.7.11.1]
* GSK3B (102176363): glycogen synthase kinase-3 beta isoform X1 [K03083; EC 2.7.11.26]
* NFATC1 (102188180): nuclear factor of activated T-cells, cytoplasmic 1 isoform X1 [K04446]
* NFATC3 (102180958): nuclear factor of activated T-cells, cytoplasmic 3 isoform X1 [K17333]
* PLCB1 (102188148): 1-phosphatidylinositol 4,5-bisphosphate phosphodiesterase beta-1 isoform X1 [K05858; EC 3.1.4.11]
* PLCB4 (102180505): 1-phosphatidylinositol 4,5-bisphosphate phosphodiesterase beta-4 isoform X1 [K05858; EC 3.1.4.11]
* PLCB2 (102169966): 1-phosphatidylinositol 4,5-bisphosphate phosphodiesterase beta-2 isoform X1 [K05858; EC 3.1.4.11]
* PLCB3 (102189653): 1-phosphatidylinositol 4,5-bisphosphate phosphodiesterase beta-3 [K05858; EC 3.1.4.11]
* PLCG1 (102181878): 1-phosphatidylinositol 4,5-bisphosphate phosphodiesterase gamma-1 isoform X1 [K01116; EC 3.1.4.11]
* CALM1 (102185007): calmodulin [K02183]
* CALM2 (102172164): calmodulin isoform X1 [K02183]
* 102175311: calmodulin [K02183]
* 106502751: calmodulin-like protein 3 [K02183]
* CALML6 (102187248): LOW QUALITY PROTEIN: calmodulin-like protein 6 [K02183]
* CALM3 (102169697): calmodulin [K02183]
* CALML4 (102171428): calmodulin-like protein 4 isoform X1 [K02183]
* PPP3CA (102176770): serine/threonine-protein phosphatase 2B catalytic subunit alpha isoform isoform X1 [K04348; EC 3.1.3.16]
* PPP3CC (102179767): serine/threonine-protein phosphatase 2B catalytic subunit gamma isoform isoform X1 [K04348; EC 3.1.3.16]
* PPP3CB (102184033): serine/threonine-protein phosphatase 2B catalytic subunit beta isoform isoform X1 [K04348; EC 3.1.3.16]
* PPP3R2 (102177339): calcineurin subunit B type 2 [K06268]
* PPP3R1 (102182602): calcineurin subunit B type 1 isoform X1 [K06268]
* TNFSF10 (102173335): tumor necrosis factor ligand superfamily member 10 [K04721]
* 108638455: tumor necrosis factor receptor superfamily member 10A/B [K04722]
* 102175959: tumor necrosis factor receptor superfamily member 10A/B [K04722]
* 108635411: tumor necrosis factor receptor superfamily member 10A/B [K04722]
* 108635488: tumor necrosis factor receptor superfamily member 10A/B [K04722]
* 108638473: tumor necrosis factor receptor superfamily member 10A/B [K04722]
* 108634850: tumor necrosis factor receptor superfamily member 10A/B [K04722]
* TNFRSF1A (102190310): tumor necrosis factor receptor superfamily member 1A [K03158]
* FASLG (102178753): tumor necrosis factor ligand superfamily member 6 [K04389]
* CASP8 (102169919): caspase-8 isoform X1 [K04398; EC 3.4.22.61]
* BID (102176106): BH3-interacting domain death agonist [K04726]
* 106501717: cytochrome c [K08738]
* 102173997: cytochrome c [K08738]
* APAF1 (102188830): apoptotic protease-activating factor 1 [K02084]
* CASP9 (102174681): caspase-9 [K04399; EC 3.4.22.62]
* CASP6 (102184605): caspase-6 [K04396; EC 3.4.22.59]
* CASP3 (102177031): caspase-3 [K02187; EC 3.4.22.56]
* CASP7 (100861343): caspase-7 [K04397; EC 3.4.22.60]
* TP53 (102169621): cellular tumor antigen p53 [K04451]

Compounds on the reference map, across all species:
Hydrogen peroxide; Calcium cation; Cholesterol; Lipopolysaccharide; Triacylglycerol; Superoxide; Phospholipid; D-myo-Inositol 1,4,5-trisphosphate; Cholesterol ester; Phosphatidylinositol-3,4,5-trisphosphate; [Protein]-N(epsilon)-(carboxymethyl)lysine; [Protein]-N(epsilon)-(carboxyethyl)lysine; [Protein]-pyrraline; [Protein]-pentosidine

Related pathways:
* Calcium signaling pathway; p53 signaling pathway; Protein processing in endoplasmic reticulum; PI3K-Akt signaling pathway; Apoptosis; Toll-like receptor signaling pathway; NOD-like receptor signaling pathway; TNF signaling pathway; Leukocyte transendothelial migration; Fat digestion and absorption; Cholesterol metabolism; Fluid shear stress and atherosclerosis

References:
* Hopkins PN. Molecular biology of atherosclerosis. Physiol Rev 93:1317-542 (2013) doi:10.1152/physrev.00004.2012
* Weber C and Noels H. Atherosclerosis: current pathogenesis and therapeutic options. Nat Med 17:1410-22 (2011) doi:10.1038/nm.2538
* Tabas I et al. Recent insights into the cellular biology of atherosclerosis. J Cell Biol 209:13-22 (2015) doi:10.1083/jcb.201412052
* Tall AR and Yvan-Charvet L. Cholesterol, inflammation and innate immunity. Nat Rev Immunol 15:104-16 (2015) doi:10.1038/nri3793
* Kattoor AJ et al. LOX-1: Regulation, Signaling and Its Role in Atherosclerosis. Antioxidants (Basel) 8:E218 (2019) doi:10.3390/antiox8070218
* Mehta JL and Li D. Identification, regulation and function of a novel lectin-like oxidized low-density lipoprotein receptor. J Am Coll Cardiol 39:1429-35 (2002) doi:10.1016/s0735-1097(02)01803-x
* Li D and Mehta JL. Intracellular signaling of LOX-1 in endothelial cell apoptosis. Circ Res 104:566-8 (2009) doi:10.1161/CIRCRESAHA.109.194209
* Lubrano V and Balzan S. LOX-1 and ROS, inseparable factors in the process of endothelial damage. Free Radic Res 48:841-8 (2014) doi:10.3109/10715762.2014.929122
* Xu S et al. LOX-1 in atherosclerosis: biological functions and pharmacological modifiers. Cell Mol Life Sci 70:2859-72 (2013) doi:10.1007/s00018-012-1194-z
* Mitra S et al. Oxidized LDL, LOX-1 and atherosclerosis. Cardiovasc Drugs Ther 25:419-29 (2011) doi:10.1007/s10557-011-6341-5
* Lu J et al. Oxidative stress and lectin-like ox-LDL-receptor LOX-1 in atherogenesis and tumorigenesis. Antioxid Redox Signal 15:2301-33 (2011) doi:10.1089/ars.2010.3792
* Ou HC et al. EGCG protects against oxidized LDL-induced endothelial dysfunction by inhibiting LOX-1-mediated signaling. J Appl Physiol (1985) 108:1745-56 (2010) doi:10.1152/japplphysiol.00879.2009
* Chen XP et al. Lectin-like oxidized low-density lipoprotein receptor-1, a new promising target for the therapy of atherosclerosis? Cardiovasc Drug Rev 25:146-61 (2007) doi:10.1111/j.1527-3466.2007.00009.x
* Mattaliano MD et al. ROCK2 associates with lectin-like oxidized LDL receptor-1 and mediates oxidized LDL-induced IL-8 production. Am J Physiol Cell Physiol 298:C1180-7 (2010) doi:10.1152/ajpcell.00483.2009
* Salvador B et al. Modulation of endothelial function by Toll like receptors. Pharmacol Res 108:46-56 (2016) doi:10.1016/j.phrs.2016.03.038
* Moore KJ et al. Macrophages in atherosclerosis: a dynamic balance. Nat Rev Immunol 13:709-21 (2013) doi:10.1038/nri3520
* Butoi E et al. Molecular and functional interactions among monocytes/macrophages and smooth muscle cells and their relevance for atherosclerosis. Crit Rev Eukaryot Gene Expr 24:341-55 (2014) doi:10.1615/critreveukaryotgeneexpr.2014012157
* Sheedy FJ and Moore KJ. IL-1 signaling in atherosclerosis: sibling rivalry. Nat Immunol 14:1030-2 (2013) doi:10.1038/ni.2711
* Moore KJ and Tabas I. Macrophages in the pathogenesis of atherosclerosis. Cell 145:341-55 (2011) doi:10.1016/j.cell.2011.04.005
* Gui T et al. Diverse roles of macrophages in atherosclerosis: from inflammatory biology to biomarker discovery. Mediators Inflamm 2012:693083 (2012) doi:10.1155/2012/693083
* Collot-Teixeira S et al. CD36 and macrophages in atherosclerosis. Cardiovasc Res 75:468-77 (2007) doi:10.1016/j.cardiores.2007.03.010
* Park YM et al. CD36 modulates migration of mouse and human macrophages in response to oxidized LDL and may contribute to macrophage trapping in the arterial intima. J Clin Invest 119:136-45 (2009) doi:10.1172/JCI35535
* Park YM. CD36, a scavenger receptor implicated in atherosclerosis. Exp Mol Med 46:e99 (2014) doi:10.1038/emm.2014.38
* Seimon TA et al. Atherogenic lipids and lipoproteins trigger CD36-TLR2-dependent apoptosis in macrophages undergoing endoplasmic reticulum stress. Cell Metab 12:467-82 (2010) doi:10.1016/j.cmet.2010.09.010
* Nimgulkar C et al. Combination of spices and herbal extract restores macrophage foam cell migration and abrogates the athero-inflammatory signalling cascade of atherogenesis. Vascul Pharmacol 72:53-63 (2015) doi:10.1016/j.vph.2015.02.014
* Canton J et al. Scavenger receptors in homeostasis and immunity. Nat Rev Immunol 13:621-34 (2013) doi:10.1038/nri3515
* Erridge C. The roles of Toll-like receptors in atherosclerosis. J Innate Immun 1:340-9 (2009) doi:10.1159/000191413
* Seneviratne AN et al. Toll-like receptors and macrophage activation in atherosclerosis. Clin Chim Acta 413:3-14 (2012) doi:10.1016/j.cca.2011.08.021
* Miller YI et al. Oxidation-specific epitopes are danger-associated molecular patterns recognized by pattern recognition receptors of innate immunity. Circ Res 108:235-48 (2011) doi:10.1161/CIRCRESAHA.110.223875
* Tabas I. The role of endoplasmic reticulum stress in the progression of atherosclerosis. Circ Res 107:839-50 (2010) doi:10.1161/CIRCRESAHA.110.224766
* Grootaert MOJ et al. Vascular smooth muscle cell death, autophagy and senescence in atherosclerosis. Cardiovasc Res 114:622-634 (2018) doi:10.1093/cvr/cvy007
* Lipskaia L et al. Phosphatidylinositol 3-kinase and calcium-activated transcription pathways are required for VLDL-induced smooth muscle cell proliferation. Circ Res 92:1115-22 (2003) doi:10.1161/01.RES.0000074880.25540.D0
* Cervantes Gracia K et al. CVD and Oxidative Stress. J Clin Med 6:E22 (2017) doi:10.3390/jcm6020022
* Hansson GK and Hermansson A. The immune system in atherosclerosis. Nat Immunol 12:204-12 (2011) doi:10.1038/ni.2001
* Roy H et al. Molecular genetics of atherosclerosis. Hum Genet 125:467-91 (2009) doi:10.1007/s00439-009-0654-5
* Lusis AJ et al. Genetic basis of atherosclerosis: part I: new genes and pathways. Circulation 110:1868-73 (2004) doi:10.1161/01.CIR.0000143041.58692.CC
* Lusis AJ et al. Genetics of atherosclerosis. Annu Rev Genomics Hum Genet 5:189-218 (2004) doi:10.1146/annurev.genom.5.061903.175930
